Organism: Zea mays
Source: MapMan bin assignment (MapMan store resource 537)

Genes assigned to this bin (1):
- LOC100280305 (uncharacterized LOC100280305)

MapMan bin: Coenzyme metabolism > prenylquinone biosynthesis > plastoquinone biosynthesis > homogentisate solanesyltransferase (HST)
Identifier: 7.8.4.1
Parent bin: Coenzyme metabolism > prenylquinone biosynthesis > plastoquinone biosynthesis
